Biotin metabolism - Methylomonas koyamae
KEGG pathway mko00780
Organism: Methylomonas koyamae (Prokaryotes > Bacteria > other Gammaproteobacteria > Methylomonas)
Genes are placed on KEGG's reference pathway by orthology. The organism may not use every step.
Class: Metabolism > Metabolism of cofactors and vitamins

Biotin (vitamin H or vitamin B7) is the essential cofactor of biotin-dependent carboxylases, such as pyruvate carboxylase and acetyl-CoA carboxylase. Mammals cannot synthesize biotin, while in bacteria, fungi, and plants it is synthesized from pimelate thioester through different pathways. In E. coli and many organisms, pimelate thioester is derived from malonyl-ACP. The pathway starts with the methylation to malonyl-ACP methyl ester, followed by the fatty acid chain elongation cycle to form pimeloyl-ACP methyl ester, which is then demethylated to form pimeloyl-ACP. Pimeloyl-ACP is converted to biotin through the final four steps in the biotin bicyclic ring assembly, which are conserved among biotin-producing organisms. In B. subtilis, biotin is derived from pimeloyl-ACP formed by oxidative cleavage of long-chain acyl-ACPs. Some bacteria synthesize biotin from pimeloyl-CoA derived from pimelate. Biotin is covalently attached to biotin-dependent carboxylase by biotin protein ligase, also known as holocarboxylase synthase in mammals, to form an active holocarboxylase. After degradation of the biotinylated carboxylase into biocytin, it is further degraded by biotinidase to release free biotin, which is recycled in holocarboxylase synthesis. Biotin is catabolized by beta-oxidation of the valeric acid side chain or oxidation of sulfur in the heterocyclic ring.

## Biotin biosynthesis, pimeloyl-ACP/CoA => biotin (module M00123, complete in this genome)
Step 1: Pimeloyl-[acyl-carrier protein] => 8-Amino-7-oxononanoate. Pimeloyl-[acyl-carrier protein] + L-Alanine <=> 8-Amino-7-oxononanoate + Acyl-carrier protein + CO2 (R10124, EC 2.3.1.47). Catalysed by 8-amino-7-oxononanoate synthase: MKLM6_1704.
Step 2: New starting compound: Pimeloyl-CoA => 8-Amino-7-oxononanoate. Pimeloyl-CoA + L-Alanine <=> 8-Amino-7-oxononanoate + CoA + CO2 (R03210, EC 2.3.1.47). Catalysed by 8-amino-7-oxononanoate synthase: MKLM6_1704.
Step 3: 8-Amino-7-oxononanoate => 7,8-Diaminononanoate. S-Adenosyl-L-methionine + 8-Amino-7-oxononanoate <=> S-Adenosyl-4-methylthio-2-oxobutanoate + 7,8-Diaminononanoate (R03231, EC 2.6.1.62). Catalysed by adenosylmethionine---8-amino-7-oxononanoate aminotransferase: MKLM6_0608.
Step 4: 7,8-Diaminononanoate => Dethiobiotin. ATP + 7,8-Diaminononanoate + CO2 <=> ADP + Orthophosphate + Dethiobiotin (R03182, EC 6.3.3.3). Catalysed by dethiobiotin synthetase: MKLM6_1707.
Step 5: Dethiobiotin => Biotin. Dethiobiotin + Sulfur donor + 2 S-Adenosyl-L-methionine + 2 e- + 2 H+ <=> Biotin + 2 L-Methionine + 2 5'-Deoxyadenosine (R01078, EC 2.8.1.6). Catalysed by biotin synthase: MKLM6_1703.

## Pimeloyl-ACP biosynthesis, BioC-BioH pathway, malonyl-ACP => pimeloyl-ACP (module M00572, partly present)
Step 1: Malonyl-[acyl-carrier protein] => Malonyl-[acp] methyl ester. S-Adenosyl-L-methionine + Malonyl-[acyl-carrier protein] <=> S-Adenosyl-L-homocysteine + Malonyl-[acp] methyl ester (R09543, EC 2.1.1.197). Catalysed by malonyl-CoA O-methyltransferase: MKLM6_1706.
Step 2: Malonyl-[acp] methyl ester => 3-Ketoglutaryl-[acp] methyl ester. Malonyl-[acp] methyl ester + Malonyl-[acyl-carrier protein] <=> 3-Ketoglutaryl-[acp] methyl ester + CO2 + Acyl-carrier protein (R10115, EC 2.3.1.179, 2.3.1.41). Catalysed by 3-oxoacyl-[acyl-carrier-protein] synthase I: MKLM6_1059, MKLM6_2644; 3-oxoacyl-[acyl-carrier-protein] synthase II: MKLM6_1062, MKLM6_1235.
Step 3: 3-Ketoglutaryl-[acp] methyl ester => 3-Hydroxyglutaryl-[acp] methyl ester. 3-Ketoglutaryl-[acp] methyl ester + NADPH + H+ <=> 3-Hydroxyglutaryl-[acp] methyl ester + NADP+ (R10116, EC 1.1.1.100). Catalysed by 3-oxoacyl-[acyl-carrier protein] reductase: MKLM6_1061, MKLM6_1342.
Step 4: 3-Hydroxyglutaryl-[acp] methyl ester => Enoylglutaryl-[acp] methyl ester. 3-Hydroxyglutaryl-[acp] methyl ester <=> Enoylglutaryl-[acp] methyl ester + H2O (R10117, EC 4.2.1.59). Catalysed by 3-hydroxyacyl-[acyl-carrier-protein] dehydratase: MKLM6_3089.
Step 5: Enoylglutaryl-[acp] methyl ester => Glutaryl-[acp] methyl ester. Reaction R10118. No gene is listed for this step.
Step 6: Glutaryl-[acp] methyl ester => 3-Ketopimeloyl-[acp] methyl ester. Glutaryl-[acp] methyl ester + Malonyl-[acyl-carrier protein] <=> 3-Ketopimeloyl-[acp] methyl ester + CO2 + Acyl-carrier protein (R10119, EC 2.3.1.179, 2.3.1.41). Catalysed by 3-oxoacyl-[acyl-carrier-protein] synthase I: MKLM6_1059, MKLM6_2644; 3-oxoacyl-[acyl-carrier-protein] synthase II: MKLM6_1062, MKLM6_1235.
Step 7: 3-Ketopimeloyl-[acp] methyl ester => 3-Hydroxypimeloyl-[acp] methyl ester. 3-Ketopimeloyl-[acp] methyl ester + NADPH + H+ <=> 3-Hydroxypimeloyl-[acp] methyl ester + NADP+ (R10120, EC 1.1.1.100). Catalysed by 3-oxoacyl-[acyl-carrier protein] reductase: MKLM6_1061, MKLM6_1342.
Step 8: 3-Hydroxypimeloyl-[acp] methyl ester => Enoylpimeloyl-[acp] methyl ester. 3-Hydroxypimeloyl-[acp] methyl ester <=> Enoylpimeloyl-[acp] methyl ester + H2O (R10121, EC 4.2.1.59). Catalysed by 3-hydroxyacyl-[acyl-carrier-protein] dehydratase: MKLM6_3089.
Step 9: Enoylpimeloyl-[acp] methyl ester => Pimeloyl-[acyl-carrier protein] methyl ester. Reaction R10122. No gene is listed for this step.
Step 10: Pimeloyl-[acyl-carrier protein] methyl ester => Pimeloyl-[acyl-carrier protein]. Pimeloyl-[acyl-carrier protein] methyl ester + H2O <=> Pimeloyl-[acyl-carrier protein] + Methanol (R09725, EC 3.1.1.85). Catalysed by pimeloyl-[acyl-carrier protein] methyl ester esterase: MKLM6_1705.

## Further reactions
- 8-Amino-7-(carboxyamino)nonanoate => Dethiobiotin. 8-Amino-7-(carboxyamino)nonanoate + ATP <=> Dethiobiotin + ADP + Orthophosphate (R12934, EC 6.3.3.3). Catalysed by dethiobiotin synthetase: MKLM6_1707.
- Biotin => Biotinyl-5'-AMP. ATP + Biotin <=> Diphosphate + Biotinyl-5'-AMP (R01074, EC 6.3.4.15). Catalysed by BirA family transcriptional regulator, biotin operon repressor / biotin---[acetyl-CoA-carboxylase] ligase: MKLM6_1734.
- Biotinyl-5'-AMP => Holo-[carboxylase]. Biotinyl-5'-AMP + Apo-[carboxylase] <=> AMP + Holo-[carboxylase] (R05145, EC 6.3.4.15). Catalysed by BirA family transcriptional regulator, biotin operon repressor / biotin---[acetyl-CoA-carboxylase] ligase: MKLM6_1734.

## Modules complete in this genome
- Biotin biosynthesis, pimeloyl-ACP/CoA => biotin (M00123)
